Protein homeostasis > proteolysis > serine-type peptidase activities > mitochondrion Clp-type protease complex
Physcomitrium patens, MapMan bin assignment (MapMan store resource 542)

Identifier: 19.4.2.8
Parent bin: Protein homeostasis > proteolysis > serine-type peptidase activities
Child terms with annotated genes: Protein homeostasis > proteolysis > serine-type peptidase activities > mitochondrion Clp-type protease complex > proteolytic component ClpP2 (2); Protein homeostasis > proteolysis > serine-type peptidase activities > mitochondrion Clp-type protease complex > unfoldase component ClpX (6); Protein homeostasis > proteolysis > serine-type peptidase activities > mitochondrion Clp-type protease complex > substrate adaptor (PDIP38-like) (1)

Protein homeostasis > proteolysis > serine-type peptidase activities > mitochondrion Clp-type protease complex > proteolytic component ClpP2 (2):
- pp3c3_12310v3.1
- pp3c12_2930v3.1

Protein homeostasis > proteolysis > serine-type peptidase activities > mitochondrion Clp-type protease complex > unfoldase component ClpX (6):
pp3c11_6610v3.1, pp3c11_6630v3.1, pp3c17_15650v3.1, pp3c1_30360v3.1, pp3c1_40090v3.1, pp3c7_22760v3.1

Protein homeostasis > proteolysis > serine-type peptidase activities > mitochondrion Clp-type protease complex > substrate adaptor (PDIP38-like) (1):
pp3c21_1540v3.1
